1,3-β-D-glucan biosynthesis

Organism: Medicago truncatula
Source: MtruncatulaCyc table of 20230103 (computationally predicted pathway/genome database)

Identifier: PWY-6773
Synonyms: callose biosynthesis
Pathway class: Polysaccharide Biosynthesis
Evidence in the reference record: computational

Summary (from the reference record of this pathway):
Cell walls of higher plants contain callose, which is a linear homopolysaccharide made up a 1,3-β-D-glucan with β-1,6 branches. Callose plays an important role in many processes associated with plant development and in response to environmental stimuli in the form of abiotic and biotic stresses. Callose is also a transitory component of cell plate involved in the formation of new walls during cell division. It is a structural component of plasmodesmatal canals, and is also found in developing cell walls of fibre cells and cotton seed hairs [PMID 19410266]. The source for the sugar units for callose biosynthesis is UDP-D-glucose, and the main enzyme in callose biosynthesis is callose synthase. The molecular mechanism underlying callose biosynthesis is still poorly understood. Molecular studies have revealed a set of genes in Arabidopsis genome that catalyze and degrade callose [PMID 19286936]. 12 glucan synthase like (GSL) genes appear to be involved in male gametogenesis in Arabidopsis [PMID 18315544]. Two genes, GSL1 and GSL5, are also known to play a role in pollen development and fertility [PMID 16021399]. Callose is degraded by β-1,3-glucanases [PMID 11785931]. See [PMID 19816126] for a review.

Steps:
1. UDP-α-D-glucose + a 1,3-β-D-glucan => a 1,3-β-D-glucan + UDP (EC 2.4.1.34; 13-BETA-GLUCAN-SYNTHASE-RXN)
   enzyme: callose synthase, encoded by MtrunA17_Chr1g0152991, MtrunA17_Chr1g0203901, MtrunA17_Chr1g0203911, MtrunA17_Chr1g0203921, MtrunA17_Chr1g0203931, MtrunA17_Chr1g0203941, MtrunA17_Chr1g0213421, MtrunA17_Chr1g0213461, MtrunA17_Chr2g0282191, MtrunA17_Chr2g0308711, MtrunA17_Chr2g0313601, MtrunA17_Chr2g0324411, MtrunA17_Chr3g0096261, MtrunA17_Chr3g0116421, MtrunA17_Chr3g0130141, MtrunA17_Chr4g0040111, MtrunA17_Chr7g0214481, MtrunA17_Chr7g0214671, MtrunA17_Chr7g0224521, MtrunA17_Chr8g0366911, MtrunA17_Chr8g0384221, MtrunA17_Chr8g0384231, MtrunA17_Chr8g0384241, MtrunA17_Chr8g0384251

Genes (24): MtrunA17_Chr1g0152991, MtrunA17_Chr1g0203901, MtrunA17_Chr1g0203911, MtrunA17_Chr1g0203921, MtrunA17_Chr1g0203931, MtrunA17_Chr1g0203941, MtrunA17_Chr1g0213421, MtrunA17_Chr1g0213461, MtrunA17_Chr2g0282191, MtrunA17_Chr2g0308711, MtrunA17_Chr2g0313601, MtrunA17_Chr2g0324411, MtrunA17_Chr3g0096261, MtrunA17_Chr3g0116421, MtrunA17_Chr3g0130141, MtrunA17_Chr4g0040111, MtrunA17_Chr7g0214481, MtrunA17_Chr7g0214671, MtrunA17_Chr7g0224521, MtrunA17_Chr8g0366911, MtrunA17_Chr8g0384221, MtrunA17_Chr8g0384231, MtrunA17_Chr8g0384241, MtrunA17_Chr8g0384251
